A KEGG organism pathway
Organism: Burkholderia anthina (Prokaryotes > Bacteria > Betaproteobacteria > Burkholderia)
Derived from the reference map by orthology, which does not show that the pathway is active here.
Only part of this genome's gene assignments is listed here.

[Reaction sequence 1 (genes listed for only part of it)]
Step 1: Sulfate <=> Adenylyl sulfate. ATP + Sulfate <=> Diphosphate + Adenylyl sulfate (R00529, EC 2.7.7.4). Catalysed by bifunctional enzyme CysN/CysC: cysN (JFN94_11160); sulfate adenylyltransferase subunit 2: cysD (JFN94_11155), cysD (JFN94_12725).
Step 2: Adenylyl sulfate => 3'-Phosphoadenylyl sulfate. ATP + Adenylyl sulfate <=> ADP + 3'-Phosphoadenylyl sulfate (R00509, EC 2.7.1.25). Catalysed by adenylylsulfate kinase: cysC (JFN94_11040); bifunctional enzyme CysN/CysC: cysN.
Step 3: 3'-Phosphoadenylyl sulfate => Sulfite. Reaction R02021.
Step 4: Sulfite <=> Hydrogen sulfide. Reaction R00858 or R00859.

[Further reactions]
* L-Serine => O-Acetyl-L-serine. L-Serine + Acetyl-CoA <=> O-Acetyl-L-serine + CoA (R00586, EC 2.3.1.30). Catalysed by serine O-acetyltransferase: JFN94_20340.
* L-Homoserine => O-Succinyl-L-homoserine. Succinyl-CoA + L-Homoserine <=> CoA + O-Succinyl-L-homoserine (R01777, EC 2.3.1.46). Catalysed by homoserine O-acetyltransferase/O-succinyltransferase: JFN94_15855.

[Other genes on the map]
* cysT (JFN94_08135): sulfate/thiosulfate transport system permease protein [K02046]
* cysW (JFN94_08140): sulfate/thiosulfate transport system permease protein [K02047]
* JFN94_15085: sulfate ABC transporter substrate-binding protein [K02048]
* tauA (JFN94_14795): taurine transport system substrate-binding protein [K15551]
* JFN94_22835: sulfonate ABC transporter substrate-binding protein [K15553]

This pathway is Sulfur metabolism - Burkholderia anthina.
KEGG pathway bann00920
Class: Metabolism > Energy metabolism

[Modules complete in this genome]
* Assimilatory sulfate reduction, sulfate => H2S (M00176)
